Reactions with no subsystem in Legionella geestiana ATCC 49504
Subsystem of EMBL GEMs Legionella geestiana ATCC 49504, a genome-scale metabolic model of Legionella geestiana ATCC 49504. It holds 18 reactions and 8 genes.

- Arsenate + Reduced thioredoxin => Arsenite + H2O + Oxidized thioredoxin in the cytosol. Arsenate reductase (thioredoxin) (EC 1.20.4.4), no gene assigned.
- 4-Carboxymuconolactone => CO2 + H+ + 5-Oxo-4,5-dihydrofuran-2-acetate in the cytosol. 4 carboxymuconolactone decarboxylase (EC 4.1.1.44), no gene assigned.
- (S)-3-Hydroxydodecanoyl-CoA <=> H2O + Trans Dodec 2 enoyl CoA in the cytosol. 3 hydroxyacyl CoA dehydratase  3 hydroxydodecanoyl CoA, no gene assigned.
- Glutaredoxin (oxidized) + 2 Reduced glutathione => Glutaredoxin (reduced) + Oxidized glutathione in the cytosol. Glutaredoxin reductase (EC 1.8.4.2), encoded by WP_028386211.1 or WP_028386653.1.
- 2 Reduced glutathione + S-Sulfo-L-cysteine <=> L-Cysteine + Oxidized glutathione + H+ + Sulfite in the cytosol. SCYSSL, no gene assigned.
- 0.000215957 10-Formyltetrahydrofolate + 0.497466 L-Alanine + 0.000215957 S-Adenosyl-L-methionine + 0.286451 L-Arginine + 0.233442 L-Asparagine + 0.233442 L-Aspartate + 52.4155 ATP + 0.00504062 Calcium + 0.00504062 Chloride + 0.000557809 CoA + 9.68419e-05 Co2+ + 0.129292 CTP + 0.000686609 Cu2+ + 0.0886878 L-Cysteine + 0.0253397 DATP + 0.0261638 DCTP + 0.0261638 DGTP + 0.0253397 DTTP + 0.000215957 FAD + 0.00650293 Fe2+ + 0.00756142 Fe3+ + 0.254849 L-Glutamine + 0.254849 L-Glutamate + 0.59329 Glycine + 0.208303 GTP + 47.0666 H2O + 0.0917461 L-Histidine + 0.281354 L-Isoleucine + 0.189029 Potassium + 0.436303 L-Leucine + 0.332324 L-Lysine + 0.148832 L-Methionine + 0.00840103 Magnesium + 0.000215957 5,10-Methylenetetrahydrofolate + 0.000669178 Mn2+ + 9.68419e-05 Menaquinol 8 + 0.00177318 NAD+ + 0.000432883 NADP+ + 0.179414 L-Phenylalanine + 0.214074 L-Proline + 0.000215957 Pyridoxal 5'-phosphate + 0.000215957 Riboflavin + 0.208977 L-Serine + 0.004201 Sulfate + 0.000215957 5,6,7,8-Tetrahydrofolate + 0.000215957 Thiamine diphosphate + 0.245675 L-Threonine + 0.0550478 L-Tryptophan + 0.133541 L-Tyrosine + 0.0968419 Undecaprenyl-diphospho-N-acetylmuramoyl-(N-acetylglucosamine)-L-ala-D-glu-meso-2,6-diaminopimeloyl-D-ala-D-ala + 0.139553 UTP + 0.409798 L-Valine + 0.000330231 Zinc => 52.2462 ADP + 52.2462 H+ + 52.242 Phosphate + 0.749462 Diphosphate in the cytosol. Biomass reaction, no gene assigned.
- Oxidized glutathione + 2 H2O <=> 2 Reduced glutathione + Hydrogen peroxide in the extracellular space. Glutathione peroxidase, encoded by WP_065230372.1.
- Acetoacetyl-CoA + H+ + NADH <=> NAD+ + S 3 Hydroxybutyryl CoA in the cytosol. 3 hydroxyacyl CoA dehydrogenase  acetoacetyl CoA, encoded by WP_028387115.1.
- S 3 Hydroxybutyryl CoA <=> Crotonoyl-CoA + H2O in the cytosol. 3 hydroxyacyl CoA dehydratase  3 hydroxybutanoyl CoA, no gene assigned.
- 3-Oxohexanoyl-CoA + CoA => Acetyl-CoA + Butanoyl-CoA in the cytosol. 3-ketoacyl-CoA thiolase (EC 2.3.1.9), encoded by WP_028386131.1 or WP_028386994.1.
- Acetoacetyl-CoA + Acetyl-CoA + H2O => CoA + H+ + Hydroxymethylglutaryl CoA in the cytosol. Hydroxymethylglutaryl CoA synthase (ir) (EC 2.3.3.10), no gene assigned.
- 2 H+ + 2 NADPH + Hydroxymethylglutaryl CoA => CoA + 2 NADP+ + R Mevalonate in the cytosol. Hydroxymethylglutaryl CoA reductase (ir) (EC 1.1.1.34), encoded by WP_028385974.1.
- 3-Oxooctanoyl-CoA + CoA => Acetyl-CoA + Hexanoyl-CoA (n-C6:0CoA) in the cytosol. 3-ketoacyl-CoA thiolase (EC 2.3.1.9), encoded by WP_028386131.1.
- 3-Oxodecanoyl-CoA + CoA => Acetyl-CoA + Octanoyl-CoA (n-C8:0CoA) in the cytosol. 3-ketoacyl-CoA thiolase (EC 2.3.1.9), encoded by WP_028386131.1.
- 3-Oxododecanoyl-CoA + CoA => Acetyl-CoA + Decanoyl-CoA (n-C10:0CoA) in the cytosol. 3-ketoacyl-CoA thiolase (EC 2.3.1.9), encoded by WP_028386131.1.
- 3-Oxotetradecanoyl-CoA + CoA => Acetyl-CoA + Dodecanoyl-CoA (n-C12:0CoA) in the cytosol. 3-ketoacyl-CoA thiolase (EC 2.3.1.9), encoded by WP_028386131.1.
- 3-Oxohexadecanoyl-CoA + CoA => Acetyl-CoA + Tetradecanoyl-CoA (n-C14:0CoA) in the cytosol. 3-ketoacyl-CoA thiolase (EC 2.3.1.9), encoded by WP_028386131.1.
- 3-Phospho-D-glycerate <=> D-Glycerate 2-phosphate in the cytosol. Phosphoglycerate mutase (EC 5.4.2.12), encoded by WP_028386752.1.

Genes: WP_028386211.1, WP_028386653.1, WP_065230372.1, WP_028387115.1, WP_028385974.1, WP_028386131.1, WP_028386994.1, WP_028386752.1